EMBL GEMs Coprothermobacter platensis DSM 11748: 4 hydroxyphenylacetate catabolism
Organism: Coprothermobacter platensis DSM 11748
3 reactions and 1 gene.
The model file names no subsystems; reactions are grouped by the subsystem or pathway that their identifiers have in BiGG, VMH, KEGG or MetaCyc, so a group may be only a fragment of its pathway.

reaction | equation | compartment | EC | gene rule | PMID
4 hydroxyphenylacetate 3 monooxygenase FADH2 | Flavin adenine dinucleotide reduced + O2 + 4-Hydroxyphenylacetate => Flavin adenine dinucleotide oxidized + H2O + 3-4-Dihydroxyphenylacetate | cytosol | 1.14.14.9 | - | -
3 4 dihydroxyphenylacetate 2 3 dioxygenase | O2 + 3-4-Dihydroxyphenylacetate => H+ + 2-Hydroxy-5-carboxymethylmuconate-Semialdehyde | cytosol | 1.13.11.15 | - | -
5 carboxy 2 oxohept 3 enedioate decarboxylation | H+ + 5-Carboxy-2-oxohept-3-enedioate => CO2 + 2-Hydroxyhepta-2-4-dienedioate | cytosol | - | WP_040363569.1 | -